Organism: Gulbenkiania mobilis. Proteins placed by automatic annotation (unreviewed entries).

Sub-pathway: L-leucine from 3-methyl-2-oxobutanoate
Step 1 of 4: 2-isopropylmalate synthase (EC 2.3.3.13). Genes: leuA (Ga0061063_0819, A0A0K6GTY4)
  3-methyl-2-oxobutanoate + acetyl-CoA + H2O = (2S)-2-isopropylmalate + CoA + H(+) [RHEA:21524]
Step 2 of 4: 3-isopropylmalate dehydratase (EC 4.2.1.33). Genes: leuC (Ga0061063_1323, A0A0K6GUX2), leuD (Ga0061063_1325, A0A0K6GUX6)
  (2R,3S)-3-isopropylmalate = (2S)-2-isopropylmalate [RHEA:32287]
Step 3 of 4: 3-isopropylmalate dehydrogenase (EC 1.1.1.85). Genes: leuB (Ga0061063_1326, A0A0K6GVB6)
  (2R,3S)-3-isopropylmalate + NAD(+) = 4-methyl-2-oxopentanoate + CO2 + NADH [RHEA:32271]
Step 4 of 4: branched-chain-amino-acid transaminase (EC 2.6.1.42). Genes: ilvE (Ga0061063_2073, A0A0K6H0I5)
  L-leucine + 2-oxoglutarate = 4-methyl-2-oxopentanoate + L-glutamate [RHEA:18321]
  L-isoleucine + 2-oxoglutarate = (S)-3-methyl-2-oxopentanoate + L-glutamate [RHEA:24801]
  L-valine + 2-oxoglutarate = 3-methyl-2-oxobutanoate + L-glutamate [RHEA:24813]

Pathway: L-leucine biosynthesis (amino-acid biosynthesis) in Gulbenkiania mobilis.
